A KEGG organism pathway
Organism: Mycolicibacterium anyangense (Prokaryotes > Bacteria > Actinomycetota > Mycolicibacterium)
Derived from the reference map by orthology, which does not show that the pathway is active here.

Reaction sequence 1:
1) L-Glutamate => 4-Aminobutanoate. L-Glutamate <=> 4-Aminobutanoate + CO2 (R00261, EC 4.1.1.15). Catalysed by glutamate decarboxylase: MANY_50750.
2) 4-Aminobutanoate <=> Succinate semialdehyde. 4-Aminobutanoate + 2-Oxoglutarate <=> Succinate semialdehyde + L-Glutamate (R01648, EC 2.6.1.19). Catalysed by 4-aminobutyrate aminotransferase: MANY_47760; 4-aminobutyrate aminotransferase / (S)-3-amino-2-methylpropionate transaminase / 5-aminovalerate transaminase: gabT_1 (MANY_01050), gabT_2 (MANY_09090).
3) Succinate semialdehyde => Succinate. Succinate semialdehyde + NAD+ + H2O <=> Succinate + NADH + H+ (R00713, EC 1.2.1.16). Catalysed by succinate-semialdehyde dehydrogenase / glutarate-semialdehyde dehydrogenase: MANY_29360, gabD3 (MANY_40010), MANY_44320. Alternatively: Succinate semialdehyde + NADP+ + H2O <=> Succinate + NADPH + H+ (R00714, EC 1.2.1.16, 1.2.1.79). Catalysed by succinate-semialdehyde dehydrogenase / glutarate-semialdehyde dehydrogenase: MANY_29360, gabD3, MANY_44320.

Reaction sequence 2 (genes listed for only part of it):
1) Acetyl-CoA <=> Acetoacetyl-CoA. 2 Acetyl-CoA <=> CoA + Acetoacetyl-CoA (R00238, EC 2.3.1.9). Catalysed by acetyl-CoA C-acetyltransferase: MANY_04680, MANY_04700, MANY_06710, atoB_1 (MANY_08040), MANY_08440, MANY_08640, MANY_14880, MANY_22580, atoB_2 (MANY_24830), MANY_27330, MANY_29280, MANY_29750, fadA_2 (MANY_30530), MANY_30810, MANY_32460, MANY_41010, MANY_43970.
2) Acetoacetyl-CoA + Acetyl-CoA => (S)-3-Hydroxy-3-methylglutaryl-CoA. (S)-3-Hydroxy-3-methylglutaryl-CoA + CoA <=> Acetyl-CoA + H2O + Acetoacetyl-CoA (R01978, EC 2.3.3.10). Catalysed by hydroxymethylglutaryl-CoA synthase: MANY_04690.
3) (S)-3-Hydroxy-3-methylglutaryl-CoA => Acetoacetate + Acetyl-CoA. (S)-3-Hydroxy-3-methylglutaryl-CoA <=> Acetyl-CoA + Acetoacetate (R01360, EC 4.1.3.4). Catalysed by hydroxymethylglutaryl-CoA lyase: MANY_00610, yngG (MANY_01750), MANY_39460.
4) Acetoacetate <=> (R)-3-Hydroxybutanoate. Reaction R01361. No gene is listed for this step.
5) From the product of step 3: Acetoacetate => Acetone. Reaction R01366. No gene is listed for this step.

Further reactions:
  Acetoacetate => Acetoacetyl-CoA. ATP + Acetoacetate + CoA <=> AMP + Diphosphate + Acetoacetyl-CoA (R01357, EC 6.2.1.16). Catalysed by acetoacetyl-CoA synthetase: MANY_22140.
  Succinate <=> Fumarate. Quinone + Succinate <=> Hydroquinone + Fumarate (R02164, EC 1.3.5.1). Catalysed by succinate dehydrogenase flavoprotein subunit: sdhA_1 (MANY_44100), sdhA_2 (MANY_51690); succinate dehydrogenase iron-sulfur subunit: MANY_44090, sdhB (MANY_51680); succinate dehydrogenase cytochrome b subunit: sdhC (MANY_51710); succinate dehydrogenase membrane anchor subunit: MANY_51700.
  Pyruvate => (S)-2-Acetolactate. (S)-2-Acetolactate + CO2 <=> 2 Pyruvate (R00226, EC 2.2.1.6). Catalysed by acetolactate synthase I/II/III large subunit: ilvB (MANY_03780), ilvX (MANY_32360), MANY_54010; acetolactate synthase I/III small subunit: ilvH (MANY_03790).
  (R)-Acetoin <=> (R,R)-Butane-2,3-diol. (R,R)-Butane-2,3-diol + NAD+ <=> (R)-Acetoin + NADH + H+ (R02946, EC 1.1.1.4). Catalysed by (R,R)-butanediol dehydrogenase / meso-butanediol dehydrogenase / diacetyl reductase: MANY_46800; meso-butanediol dehydrogenase / (S,S)-butanediol dehydrogenase / diacetyl reductase: MANY_08080, MANY_09900, MANY_46810, MANY_48790.
  Diacetyl => (R)-Acetoin. (R)-Acetoin + NAD+ <=> Diacetyl + NADH + H+ (R02855, EC 1.1.1.303). Catalysed by (R,R)-butanediol dehydrogenase / meso-butanediol dehydrogenase / diacetyl reductase: MANY_46800; meso-butanediol dehydrogenase / (S,S)-butanediol dehydrogenase / diacetyl reductase: MANY_08080, MANY_09900, MANY_46810, MANY_48790.
  Diacetyl => (S)-Acetoin. Diacetyl + NADH + H+ <=> (S)-Acetoin + NAD+ (R09078, EC 1.1.1.304). Catalysed by meso-butanediol dehydrogenase / (S,S)-butanediol dehydrogenase / diacetyl reductase: MANY_08080, MANY_09900, MANY_46810, MANY_48790.
  (S)-Acetoin <=> (S,S)-Butane-2,3-diol. (S,S)-Butane-2,3-diol + NAD+ <=> (S)-Acetoin + NADH + H+ (R03707, EC 1.1.1.76). Catalysed by meso-butanediol dehydrogenase / (S,S)-butanediol dehydrogenase / diacetyl reductase: MANY_08080, MANY_09900, MANY_46810, MANY_48790.
  Pyruvate => Acetyl-CoA. 2 Reduced ferredoxin + Acetyl-CoA + CO2 + 2 H+ <=> 2 Oxidized ferredoxin + Pyruvate + CoA (R01196, EC 1.2.7.11). Catalysed by 2-oxoglutarate/2-oxoacid ferredoxin oxidoreductase subunit alpha: MANY_20580; 2-oxoglutarate/2-oxoacid ferredoxin oxidoreductase subunit beta: korB (MANY_20570).
  Butanal => Butanoyl-CoA. Butanal + CoA + NAD+ <=> Butanoyl-CoA + NADH + H+ (R01172, EC 1.2.1.10). Catalysed by acetaldehyde dehydrogenase / alcohol dehydrogenase: MANY_44700; acetaldehyde dehydrogenase: mhpF_1 (MANY_02550), mhpF_2 (MANY_32610).
  Butanoyl-CoA => Crotonoyl-CoA. Butanoyl-CoA + FAD <=> FADH2 + Crotonoyl-CoA (R01175, EC 1.3.8.1). Catalysed by butyryl-CoA dehydrogenase: MANY_41000.
  Crotonoyl-CoA <=> (S)-3-Hydroxybutanoyl-CoA. (S)-3-Hydroxybutanoyl-CoA <=> Crotonoyl-CoA + H2O (R03026, EC 4.2.1.150, 4.2.1.17). Catalysed by enoyl-CoA hydratase: echA17 (MANY_03260), echA12_2 (MANY_10790), MANY_21400, echA8 (MANY_27370); short-chain-enoyl-CoA hydratase: MANY_13010; 3-hydroxyacyl-CoA dehydrogenase / enoyl-CoA hydratase / 3-hydroxybutyryl-CoA epimerase: fadB_1 (MANY_30520).
  (S)-3-Hydroxybutanoyl-CoA <=> Acetoacetyl-CoA. (S)-3-Hydroxybutanoyl-CoA + NAD+ <=> Acetoacetyl-CoA + NADH + H+ (R01975, EC 1.1.1.35). Catalysed by 3-hydroxyacyl-CoA dehydrogenase / enoyl-CoA hydratase / 3-hydroxybutyryl-CoA epimerase: fadB_1.
  (S)-3-Hydroxybutanoyl-CoA <=> Acetoacetyl-CoA. (S)-3-Hydroxybutanoyl-CoA + NADP+ <=> Acetoacetyl-CoA + NADPH + H+ (R01976, EC 1.1.1.157). Catalysed by 3-hydroxybutyryl-CoA dehydrogenase: fadB2 (MANY_46920).
  (S)-3-Hydroxybutanoyl-CoA <=> (R)-3-Hydroxybutanoyl-CoA (R03276, EC 5.1.2.3). Catalysed by 3-hydroxyacyl-CoA dehydrogenase / enoyl-CoA hydratase / 3-hydroxybutyryl-CoA epimerase: fadB_1.
  meso-2,3-Butanediol <=> (S)-Acetoin. meso-2,3-Butanediol + NAD+ <=> (S)-Acetoin + NADH + H+ (R10504, EC 1.1.1.-). Catalysed by (R,R)-butanediol dehydrogenase / meso-butanediol dehydrogenase / diacetyl reductase: MANY_46800.
  meso-2,3-Butanediol <=> (R)-Acetoin. meso-2,3-Butanediol + NAD+ <=> (R)-Acetoin + NADH + H+ (R10505, EC 1.1.1.-). Catalysed by meso-butanediol dehydrogenase / (S,S)-butanediol dehydrogenase / diacetyl reductase: MANY_08080, MANY_09900, MANY_46810, MANY_48790.

This pathway is Butanoate metabolism - Mycolicibacterium anyangense.
KEGG pathway many00650
Class: Metabolism > Carbohydrate metabolism

Modules complete in this genome:
  GABA (gamma-Aminobutyrate) shunt (M00027)
